Organism: Pseudoxanthomonas suwonensis. Proteins placed by automatic annotation (unreviewed entries).

Member: preQ1 synthase (EC 1.7.1.13). Genes: queF (WQ53_07705, A0A0E3Z0M7)
  7-aminomethyl-7-carbaguanine + 2 NADP(+) = 7-cyano-7-carbaguanine + 2 NADPH + 3 H(+) [RHEA:13409]
Member: tRNA-guanosine(34) preQ1 transglycosylase (EC 2.4.2.29). Genes: tgt (WQ53_13955, A0A0E3Z4D7)
  7-aminomethyl-7-carbaguanine + guanosine(34) in tRNA = 7-aminomethyl-7-carbaguanosine(34) in tRNA + guanine [RHEA:24104]
Member: S-adenosylmethionine:tRNA ribosyltransferase-isomerase (EC 2.4.99.17). Genes: queA (WQ53_13935, A0A0E3UPC3)
  7-aminomethyl-7-carbaguanosine(34) in tRNA + S-adenosyl-L-methionine = epoxyqueuosine(34) in tRNA + adenine + L-methionine + 2 H(+) [RHEA:32155]
Member: epoxyqueuosine reductase (EC 1.17.99.6). Genes: queG (WQ53_01865, A0A0E3UM41)
  epoxyqueuosine(34) in tRNA + AH2 = queuosine(34) in tRNA + A + H2O [RHEA:32159]

Pathway: tRNA-queuosine biosynthesis (trna modification) in Pseudoxanthomonas suwonensis.
